Tetrahydrobiopterin biosynthesis in Jimgerdemannia flammicorona

Class: Cofactor biosynthesis. Proteins placed by automatic annotation (unreviewed entries).

Other members. Genes: BC936DRAFT_149619 (A0A433DJW6), BC938DRAFT_483545 (A0A433R099)
